Organism: Amycolatopsis bartoniae. Proteins placed by automatic annotation (unreviewed entries).

Member: ribonucleoside-diphosphate reductase (EC 1.17.4.1). Genes: nrdB (GCM10017566_08730, A0A8H9IQC3), nrdA (GCM10017566_08720, A0A8H9IVE8)
  a 2'-deoxyribonucleoside 5'-diphosphate + [thioredoxin]-disulfide + H2O = a ribonucleoside 5'-diphosphate + [thioredoxin]-dithiol [RHEA:23252]

Pathway: DNA replication (genetic information processing) in Amycolatopsis bartoniae.
